# Nutrient uptake > metal homeostasis > iron > long-distance iron transport > metal chelator nicotianamine transporter (TCR)

Organism: Carpinus fangiana
Source: MapMan bin assignment (PLAZA 5.0)

Genes assigned to this bin (4):
- Cfa005293
- Cfa011258
- Cfa014013
- Cfa021663

Identifier: 25.4.2.5.3
Parent bin: Nutrient uptake > metal homeostasis > iron > long-distance iron transport
